A KEGG organism pathway
Organism: Thiomicrolovo zhangzhouensis (Prokaryotes > Bacteria > Campylobacterota > Thiomicrolovo)
The steps and any description are KEGG's general ones. This genome's genes are matched to them by orthology.
Only part of this genome's gene assignments is listed here.

[Genes]
ligA (WCX18_04395): DNA ligase (NAD+) [K01972; EC 6.5.1.2]
dnaG (WCX18_00525): DNA primase [K02316; EC 2.7.7.101]
dnaE (WCX18_08225): DNA polymerase III subunit alpha [K02337; EC 2.7.7.7]
dnaN (WCX18_00010): DNA polymerase III subunit beta [K02338; EC 2.7.7.7]
WCX18_08310: DNA polymerase III subunit delta' [K02341; EC 2.7.7.7]
WCX18_02220: 3'-5' exonuclease [K02342; EC 2.7.7.7]
WCX18_09225: 3'-5' exonuclease [K02342; EC 2.7.7.7]
rnhA (WCX18_01200): ribonuclease HI [K03469; EC 3.1.26.4]
WCX18_12175: ribonuclease HII [K03470; EC 3.1.26.4]

This pathway is DNA replication - Thiomicrolovo zhangzhouensis.
KEGG pathway tzh03030
Class: Genetic Information Processing > Replication and repair
